# Starch and sucrose metabolism - Pseudomonas hamedanensis
KEGG pathway phv00500
Organism: Pseudomonas hamedanensis (Prokaryotes > Bacteria > other Gammaproteobacteria > Pseudomonas)
The steps and any description are KEGG's general ones. This genome's genes are matched to them by orthology.
Only part of this genome's gene assignments is listed here.
Class: Metabolism > Carbohydrate metabolism

Trehalose biosynthesis, D-glucose-1P => trehalose (module M00565, partly present)
1) D-Glucose 1-phosphate => ADP-glucose. Reaction R00948.
2) ADP-glucose => Amylose. ADP-glucose + Amylose <=> ADP + Amylose (R02421, EC 2.4.1.21). Catalysed by starch synthase: glgA (HU739_004885).
3) Amylose <=> Starch (R02110, EC 2.4.1.18). Catalysed by 1,4-alpha-glucan branching enzyme: glgB (HU739_004935).
4) Starch => Maltodextrin. Starch + n H2O <=> (n+1) Maltodextrin (R11261, EC 3.2.1.68). Catalysed by isoamylase: glgX (HU739_004910).
5) Maltodextrin <=> 1-alpha-D-[(1->4)-alpha-D-Glucosyl](n-1)-alpha-D-glucopyranoside (R01824, EC 5.4.99.15). Catalysed by (1->4)-alpha-D-glucan 1-alpha-D-glucosylmutase: HU739_004900.
6) 1-alpha-D-[(1->4)-alpha-D-Glucosyl](n-1)-alpha-D-glucopyranoside => alpha,alpha-Trehalose. 1-alpha-D-[(1->4)-alpha-D-Glucosyl](n-1)-alpha-D-glucopyranoside + H2O <=> alpha,alpha-Trehalose + Maltodextrin (R11256, EC 3.2.1.141). Catalysed by maltooligosyltrehalose trehalohydrolase: treZ (HU739_004890).

Glycogen degradation, glycogen => glucose-6P (module M00855, partly present)
1) Starch => D-Glucose 1-phosphate. Starch + Orthophosphate <=> Amylose + D-Glucose 1-phosphate (R02111, EC 2.4.1.1). Catalysed by glycogen phosphorylase: HU739_015845; 4-alpha-glucanotransferase: malQ (HU739_004895).
2) D-Glucose 1-phosphate <=> D-Glucose 6-phosphate (R08639, EC 5.4.2.2). Catalysed by phosphoglucomutase: pgm (HU739_003945); phosphomannomutase / phosphoglucomutase: HU739_018575.

Further reactions
D-Glucose 1-phosphate => UDP-glucose. UTP + D-Glucose 1-phosphate <=> Diphosphate + UDP-glucose (R00289, EC 2.7.7.9). Catalysed by UTP--glucose-1-phosphate uridylyltransferase: galU (HU739_000440), galU (HU739_003480).
D-Glucose 1-phosphate => CDP-glucose. CTP + D-Glucose 1-phosphate <=> Diphosphate + CDP-glucose (R00956, EC 2.7.7.33). Catalysed by glucose-1-phosphate cytidylyltransferase: rfbF (HU739_010050).
D-Glucose => D-Glucose 6-phosphate. ATP + D-Glucose <=> ADP + D-Glucose 6-phosphate (R00299, EC 2.7.1.2). Catalysed by glucokinase: HU739_022540.
D-Glucose 6-phosphate <=> D-Fructose 6-phosphate (R00771, EC 5.3.1.9). Catalysed by glucose-6-phosphate isomerase: pgi (HU739_024775).
alpha,alpha'-Trehalose 6-phosphate => D-Glucose + D-Glucose 6-phosphate. H2O + alpha,alpha'-Trehalose 6-phosphate <=> D-Glucose + D-Glucose 6-phosphate (R00837, EC 3.2.1.93). Catalysed by trehalose-6-phosphate hydrolase: treC (HU739_023595).
alpha,alpha-Trehalose => alpha,alpha'-Trehalose 6-phosphate. alpha,alpha-Trehalose + Protein N(pi)-phospho-L-histidine <=> alpha,alpha'-Trehalose 6-phosphate + Protein histidine (R02780, EC 2.7.1.201). Catalysed by trehalose PTS system EIIBC or EIIBCA component: treP (HU739_023600).
alpha-Maltose 1-phosphate => Amylose. alpha-Maltose 1-phosphate + Amylose(n) <=> Orthophosphate + Amylose(n+2) (R09994, EC 2.4.99.16). Catalysed by starch synthase (maltosyl-transferring): HU739_004945.
Cellobiose => D-Glucose. Cellobiose + H2O <=> 2 D-Glucose (R00306, EC 3.2.1.21). Catalysed by beta-glucosidase: bglX (HU739_011040).
Cellodextrin => Cellobiose + D-Glucose. Cellodextrin + (n-2) H2O <=> (n-2) D-Glucose + Cellobiose (R02887, EC 3.2.1.21). Catalysed by beta-glucosidase: bglX.
Starch <=> Dextrin + Maltose (R02112, EC 3.2.1.1). Catalysed by maltose alpha-D-glucosyltransferase / alpha-amylase: treS (HU739_004940), HU739_005320.
Maltose => D-Glucose. Maltose + H2O <=> 2 D-Glucose (R00028, EC 3.2.1.20). Catalysed by alpha-glucosidase: HU739_005315.
Maltose <=> alpha,alpha-Trehalose (R01557, EC 5.4.99.16). Catalysed by maltose alpha-D-glucosyltransferase / alpha-amylase: treS, HU739_005320.
Maltose => D-Glucose + Amylose. Amylose + n D-Glucose <=> n Maltose (R05196, EC 2.4.1.25). Catalysed by 4-alpha-glucanotransferase: malQ.
Maltodextrin => Maltose. Maltodextrin + H2O <=> Maltose (R11262, EC 3.2.1.1). Catalysed by maltose alpha-D-glucosyltransferase / alpha-amylase: treS, HU739_005320.
Sucrose => D-Glucose + D-Fructose. Sucrose + H2O <=> D-Fructose + D-Glucose (R00801, EC 3.2.1.20). Catalysed by alpha-glucosidase: HU739_005315.
D-Fructose => D-Fructose 6-phosphate. ATP + D-Fructose <=> ADP + D-Fructose 6-phosphate (R00760, EC 2.7.1.4). Catalysed by fructokinase: HU739_003710.
beta-D-Glucoside => D-Glucose. beta-D-Glucoside + H2O <=> D-Glucose + ROH (R03527, EC 3.2.1.21). Catalysed by beta-glucosidase: bglX.
